Tetrahydrofolate interconversion in Mixta theicola

Class: One-carbon metabolism. Proteins placed by automatic annotation (unreviewed entries).

Member: glycine hydroxymethyltransferase (EC 2.1.2.1). Genes: glyA (COO59_12305, A0A2K1Q8P8)
  (6R)-5,10-methylene-5,6,7,8-tetrahydrofolate + glycine + H2O = (6S)-5,6,7,8-tetrahydrofolate + L-serine [RHEA:15481]
Member: methylenetetrahydrofolate reductase (NADH) (EC 1.5.1.54); methylenetetrahydrofolate reductase [NAD(P)H] (EC 1.5.1.20). Genes: metF (COO59_15790, A0A2K1Q731)
  (6S)-5-methyl-5,6,7,8-tetrahydrofolate + NAD(+) = (6R)-5,10-methylene-5,6,7,8-tetrahydrofolate + NADH + H(+) [RHEA:19821]
Member: methylenetetrahydrofolate dehydrogenase (NADP(+)) (EC 1.5.1.5); methenyltetrahydrofolate cyclohydrolase (EC 3.5.4.9). Genes: folD (COO59_05300, A0A2K1QBX9)
  (6R)-5,10-methylene-5,6,7,8-tetrahydrofolate + NADP(+) = (6R)-5,10-methenyltetrahydrofolate + NADPH [RHEA:22812]
  (6R)-5,10-methenyltetrahydrofolate + H2O = (6R)-10-formyltetrahydrofolate + H(+) [RHEA:23700]
